Dimethylallyl diphosphate biosynthesis in Physcomitrium patens

Class: Isoprenoid biosynthesis. Proteins placed by automatic annotation (unreviewed entries).

Other members. Genes: LOC112284088 (A0A2K1LAR1)
